# Protein biosynthesis > ribosome biogenesis > large ribosomal subunit (LSU) > LSU processome > pre-60S ribosomal subunit nuclear assembly > assembly factor (NOP4)

Organism: Oryza sativa ssp. indica
Source: MapMan bin assignment (PLAZA 5.0)

Genes assigned to this bin (2):
- OsR498G0307223700.01
- OsR498G0307299100.01

Identifier: 17.1.2.2.1.2
Parent bin: Protein biosynthesis > ribosome biogenesis > large ribosomal subunit (LSU) > LSU processome > pre-60S ribosomal subunit nuclear assembly
